Organism: Brassica napus
Source: MapMan bin assignment (PLAZA 5.0)

Alpha (6):
A01p23010, A07p36260, A07p41700, C01p28610, C06p43620, C06p50080

Beta (21):
A01p20220 A02p09550 A03p09020 A03p13860 A03p43530 A03p50310 A05p13100 A07p08090 A08p11690 A09p00440 A10p20890 C01p25360 C02p15890 C03p10500 C03p16310 C03p53510 C04p17330 C07p12240 C07p48600 C09p00420 C09p57790

MapMan bin: Carbohydrate metabolism > starch metabolism > degradation > hydrolysis and phosphorolysis > amylase activities
Identifier: 3.2.3.3.1
Parent bin: Carbohydrate metabolism > starch metabolism > degradation > hydrolysis and phosphorolysis
Child terms with annotated genes: Carbohydrate metabolism > starch metabolism > degradation > hydrolysis and phosphorolysis > amylase activities > alpha amylase (6); Carbohydrate metabolism > starch metabolism > degradation > hydrolysis and phosphorolysis > amylase activities > beta amylase (21)
